Base excision repair - Tolumonas auensis
KEGG pathway tau03410
Organism: Tolumonas auensis (Prokaryotes > Bacteria > other Gammaproteobacteria > Tolumonas)
Projected from a reference pathway through KEGG orthologs, so not all of it need apply to this organism.
Class: Genetic Information Processing > Replication and repair

Genes:
* Tola_0903: exodeoxyribonuclease III [K01142; EC 3.1.11.2]
* Tola_2991: deoxyribonuclease IV [K01151; EC 3.1.21.2]
* Tola_0010: DNA-3-methyladenine glycosylase I [K01246; EC 3.2.2.20]
* Tola_0631: DNA ligase (NAD+) [K01972; EC 6.5.1.2]
* Tola_0336: DNA polymerase I [K02335; EC 2.7.7.7]
* Tola_0958: A/G-specific adenine glycosylase [K03575; EC 3.2.2.31]
* Tola_0895: uracil-DNA glycosylase [K03648; EC 3.2.2.27]
* Tola_0974: single-stranded-DNA-specific exonuclease [K07462; EC 3.1.-.-]
* Tola_0131: formamidopyrimidine-DNA glycosylase [K10563; EC 3.2.2.23, 4.2.99.18]
* Tola_1443: endonuclease III [K10773; EC 3.2.2.-, 4.2.99.18]
